Hydrogen sulfide biosynthesis in Aureliella helgolandensis

Class: Sulfur metabolism. Proteins placed by automatic annotation (unreviewed entries).

Sub-pathway: sulfite from sulfate
Step 1 of 3: sulfate adenylyltransferase (EC 2.7.7.4); adenylyl-sulfate kinase (EC 2.7.1.25). Genes: cysNC (Q31a_05550, A0A518G0Y8)
  sulfate + ATP + H(+) = adenosine 5'-phosphosulfate + diphosphate [RHEA:18133]
  adenosine 5'-phosphosulfate + ATP = 3'-phosphoadenylyl sulfate + ADP + H(+) [RHEA:24152]
Step 2 of 3: adenylyl-sulfate kinase (EC 2.7.1.25). Genes: cysC (Q31a_23890, A0A518G655)
  adenosine 5'-phosphosulfate + ATP = 3'-phosphoadenylyl sulfate + ADP + H(+) [RHEA:24152]
